Regulon: Medtr8g026960 targets
Species: Medicago truncatula
Database: PlantRegMap
Method: promoter scan with the factor's binding motif, no further support

Genes with the motif in their promoter (702):
Medtr8g042930, Medtr1g041735, Medtr6g065110, Medtr6g016875, Medtr3g082485, Medtr1g041825, Medtr3g078340, Medtr4g015540, Medtr6g464340, Medtr3g013890, Medtr4g046737, Medtr7g066720, Medtr1g025610, Medtr2g091285, Medtr4g097860, Medtr5g063340, Medtr1g041655, Medtr6g074775, Medtr7g065710, Medtr2g093157, Medtr3g071130, Medtr7g026310, Medtr8g013810, Medtr2g104610, Medtr3g070780,
Medtr8g469790, Medtr4g072270, Medtr3g070270, Medtr3g006050, Medtr3g055070, Medtr7g104640, Medtr4g088210, Medtr4g097190, Medtr2g022300, Medtr7g085600, Medtr2g034360, Medtr5g080160, Medtr4g054580, Medtr5g097260, Medtr1g055195, Medtr8g036020, Medtr1g094130, Medtr4g113710, Medtr5g076780, Medtr4g008990, Medtr3g075450, Medtr3g075230, Medtr1g024840, Medtr1g114020, Medtr1g061730,
Medtr1254s0010, Medtr7g111570, Medtr5g017500, Medtr1g094010, Medtr7g092470, Medtr2g045320, Medtr4g094255, Medtr4g057810, Medtr8g028615, Medtr4g119400, Medtr2g089160, Medtr5g075680, Medtr2g086650, Medtr1g114330, Medtr3g479620, Medtr8g006765, Medtr4g021490, Medtr1g034130, Medtr4g057745, Medtr2g076500, Medtr2g031490, Medtr2g072910, Medtr5g078140, Medtr4g094488, Medtr1g032630,
Medtr3g082250, Medtr3g078050, Medtr5g007120, Medtr6g007637, Medtr4g097500, Medtr1g107135, Medtr6g052050, Medtr5g025900, Medtr5g076600, Medtr1g102210, Medtr0173s0010, Medtr4g027370, Medtr1g041575, Medtr7g021990, Medtr2g078550, Medtr2g031820, Medtr0008s0030, Medtr2g104950, Medtr2g449800, Medtr2g015260, Medtr8g062760, Medtr7g037410, Medtr2g088980, Medtr2g084585, Medtr8g062702,
Medtr7g102560, Medtr3g117110, Medtr3g025800, Medtr4g107890, Medtr7g016820, Medtr3g081000, Medtr5g082490, Medtr1g097910, Medtr7g117170, Medtr7g009700, Medtr5g061810, Medtr6g082260, Medtr4g035950, Medtr6g087260, Medtr5g064860, Medtr7g071120, Medtr8g079120, Medtr7g005830, Medtr1g047720, Medtr5g029770, Medtr2g039090, Medtr0134s0040, Medtr4g032380, Medtr7g118230, Medtr3g065220,
Medtr8g017390, Medtr3g072363, Medtr1g079520, Medtr5g008575, Medtr7g010690, Medtr5g019940, Medtr7g103070, Medtr4g075580, Medtr6g048400, Medtr4g081610, Medtr6g038590, Medtr4g104370, Medtr8g092370, Medtr7g090100, Medtr2g041620, Medtr3g052060, Medtr4g105010, Medtr4g078850, Medtr7g097130, Medtr3g479600, Medtr4g029050, Medtr8g077517, Medtr1g088130, Medtr8g031080, Medtr2g100900,
Medtr7g021960, Medtr6g007760, Medtr7g051230, Medtr3g063120, Medtr5g078020, Medtr7g090370, Medtr8g432380, Medtr5g011500, Medtr8g011725, Medtr7g104300, Medtr7g080575, Medtr5g068170, Medtr5g062240, Medtr2g044420, Medtr6g087670, Medtr7g072810, Medtr2g040370, Medtr4g133790, Medtr8g006505, Medtr2g014380, Medtr8g069505, Medtr2g021150, Medtr5g081740, Medtr4g091240, Medtr3g035463,
Medtr4g125930, Medtr1g008350, Medtr0187s0040, Medtr6g034705, Medtr5g028510, Medtr8g087740, Medtr3g463540, Medtr1g054950, Medtr6g072590, Medtr1g009310, Medtr6g074820, Medtr7g118220, Medtr6g022420, Medtr7g098920, Medtr7g009485, Medtr4g099520, Medtr2g076990, Medtr5g022710, Medtr4g059760, Medtr3g096780, Medtr3g088545, Medtr1g054580, Medtr6g092940, Medtr2g085300, Medtr3g008230,
Medtr6g015615, Medtr1g418545, Medtr6g084770, Medtr3g031490, Medtr5g071850, Medtr8g068900, Medtr1g021895, Medtr8g066955, Medtr5g030290, Medtr8g471050, Medtr8g028725, Medtr3g463980, Medtr8g013980, Medtr4g125510, Medtr1g085530, Medtr2g018670, Medtr3g463910, Medtr7g085230, Medtr1g022500, Medtr5g018690, Medtr5g010850, Medtr7g081260, Medtr5g098580, Medtr2g034750, Medtr4g128800,
Medtr4g103450, Medtr8g089810, Medtr5g018365, Medtr5g085440, Medtr6g006260, Medtr7g078880, Medtr3g089035, Medtr3g069170, Medtr7g104220, Medtr8g092700, Medtr0285s0020, Medtr2g032590, Medtr7g090720, Medtr3g051420, Medtr6g072540, Medtr2g069340, Medtr7g050345, Medtr1g018790, Medtr3g027880, Medtr2g028365, Medtr6g048540, Medtr2g094730, Medtr4g045627, Medtr5g037720, Medtr7g083210,
Medtr4g094275, Medtr2g449810, Medtr3g084520, Medtr2g034880, Medtr2g100270, Medtr2g064690, Medtr5g043750, Medtr7g092870, Medtr5g017860, Medtr1g007160, Medtr3g068120, Medtr6g445530, Medtr3g012470, Medtr7g111960, Medtr0961s0010, Medtr3g090920, Medtr4g128920, Medtr5g063930, Medtr6g460450, Medtr7g009430, Medtr6g039260, Medtr8g467100, Medtr8g099385, Medtr2g099870, Medtr5g038560,
Medtr3g007650, Medtr2g089600, Medtr4g016490, Medtr5g076820, Medtr2g088080, Medtr3g057310, Medtr1g115550, Medtr4g074040, Medtr7g079770, Medtr5g025330, Medtr8g105260, Medtr4g053580, Medtr1g021730, Medtr7g086030, Medtr8g015750, Medtr3g069420, Medtr8g036920, Medtr7g011350, Medtr3g022730, Medtr5g025590, Medtr2g083330, Medtr4g072230, Medtr5g012850, Medtr2g006360, Medtr5g041095,
Medtr4g007030, Medtr5g095720, Medtr5g080150, Medtr8g059790, Medtr7g113790, Medtr4g114730, Medtr6g047570, Medtr3g029610, Medtr5g430430, Medtr3g092890, Medtr8g087460, Medtr3g009500, Medtr4g073235, Medtr1g107320, Medtr4g106990, Medtr1g036520, Medtr7g063270, Medtr4g057140, Medtr6g015765, Medtr3g058780, Medtr5g071570, Medtr5g024100, Medtr4g478140, Medtr7g088790, Medtr6g018400,
Medtr6g051965, Medtr5g013010, Medtr8g043410, Medtr4g036070, Medtr4g134770, Medtr1g031200, Medtr7g031890, Medtr0419s0040, Medtr3g074050, Medtr0195s0010, Medtr4g128490, Medtr5g075370, Medtr2g033610, Medtr5g098860, Medtr5g071827, Medtr5g098990, Medtr7g062150, Medtr1g070035, Medtr5g065550, Medtr7g084665, Medtr3g107920, Medtr2g047968, Medtr1g089460, Medtr4g102550, Medtr8g099535,
Medtr1g078110, Medtr5g008955, Medtr5g044140, Medtr2g054250, Medtr6g007670, Medtr5g085350, Medtr2g013740, Medtr8g041670, Medtr3g101360, Medtr4g094825, Medtr7g065260, Medtr4g014400, Medtr6g081030, Medtr3g070720, Medtr5g042280, Medtr6g009010, Medtr4g108880, Medtr5g066170, Medtr0312s0030, Medtr5g017495, Medtr1g027020, Medtr5g038855, Medtr4g116920, Medtr6g055090, Medtr4g123583,
Medtr4g105540, Medtr3g096310, Medtr2g008050, Medtr2g031830, Medtr8g107010, Medtr7g115240, Medtr3g452660, Medtr1g112200, Medtr4g116140, Medtr1g006605, Medtr4g073420, Medtr8g073900, Medtr1g073360, Medtr5g095790, Medtr1g070230, Medtr8g067080, Medtr8g010500, Medtr2g039310, Medtr7g096660, Medtr2g436990, Medtr3g079450, Medtr3g103240, Medtr3g049080, Medtr7g114730, Medtr4g024265,
Medtr8g012745, Medtr5g064990, Medtr2g040970, Medtr4g129270, Medtr2g037460, Medtr4g125800, Medtr7g033100, Medtr8g014860, Medtr2g078970, Medtr2g021780, Medtr4g012720, Medtr8g040220, Medtr6g007710, Medtr5g075200, Medtr0053s0040, Medtr5g045540, Medtr4g051890, Medtr2g087282, Medtr6g075400, Medtr1g028010, Medtr8g056940, Medtr3g095420, Medtr4g051290, Medtr4g087490, Medtr1g090890,
Medtr1g007520, Medtr7g061690, Medtr8g095500, Medtr1g059670, Medtr4g099070, Medtr8g017350, Medtr6g086760, Medtr7g022000, Medtr4g072855, Medtr7g075450, Medtr1g023820, Medtr1g041420, Medtr4g074180, Medtr6g008600, Medtr0039s0080, Medtr7g063570, Medtr2g025540, Medtr4g093825, Medtr4g028330, Medtr8g069360, Medtr6g014950, Medtr4g013060, Medtr5g058430, Medtr4g084000, Medtr5g071823,
Medtr1g041105, Medtr2g098780, Medtr0076s0010, Medtr1068s0010, Medtr6g074620, Medtr7g117475, Medtr3g021450, Medtr1g051205, Medtr1g024860, Medtr5g054370, Medtr3g112020, Medtr3g072510, Medtr2g451420, Medtr7g056567, Medtr3g018780, Medtr6g083020, Medtr8g024590, Medtr1g103640, Medtr7g080260, Medtr2g018650, Medtr1g048460, Medtr0045s0070, Medtr5g066850, Medtr4g103810, Medtr1g052465,
Medtr7g099180, Medtr3g063070, Medtr1g010210, Medtr2g103130, Medtr0019s0100, Medtr4g081300, Medtr7g096990, Medtr1g095750, Medtr5g021060, Medtr0142s0010, Medtr7g009420, Medtr1g024870, Medtr8g099295, Medtr4g065380, Medtr8g015280, Medtr4g114870, Medtr2g090165, Medtr6g083740, Medtr4g063570, Medtr5g041910, Medtr4g116170, Medtr8g077135, Medtr5g007200, Medtr1g048120, Medtr4g128750,
Medtr1g099400, Medtr8g070700, Medtr8g013030, Medtr5g076990, Medtr7g010900, Medtr7g099060, Medtr5g040420, Medtr1g104933, Medtr2g060710, Medtr7g051040, Medtr7g099750, Medtr4g015215, Medtr5g033880, Medtr3g009360, Medtr3g088520, Medtr7g090060, Medtr4g131155, Medtr7g451210, Medtr2g101460, Medtr1g069875, Medtr4g097230, Medtr6g071985, Medtr7g114370, Medtr0236s0030, Medtr2g046820,
Medtr4g016040, Medtr7g044790, Medtr7g029410, Medtr1g055055, Medtr5g038240, Medtr1g071360, Medtr3g064620, Medtr0001s0070, Medtr3g022380, Medtr7g089617, Medtr4g072250, Medtr5g084700, Medtr2g104940, Medtr1g099055, Medtr8g471110, Medtr1g036830, Medtr1g101710, Medtr4g117720, Medtr6g011390, Medtr3g096670, Medtr7g065265, Medtr2g027520, Medtr2g023550, Medtr6g033875, Medtr7g012080,
Medtr7g451200, Medtr1g116780, Medtr7g114800, Medtr1g031220, Medtr8g099240, Medtr4g072850, Medtr5g031500, Medtr7g116780, Medtr4g094955, Medtr5g088725, Medtr8g099235, Medtr5g055180, Medtr7g108910, Medtr0064s0040, Medtr7g088220, Medtr0195s0020, Medtr7g066230, Medtr5g045320, Medtr0695s0030, Medtr1g098360, Medtr6g038740, Medtr3g434890, Medtr7g103930, Medtr1643s0010, Medtr0376s0030,
Medtr4g125470, Medtr2g086010, Medtr3g069150, Medtr7g116620, Medtr4g069750, Medtr8g009900, Medtr5g007130, Medtr1g012830, Medtr8g028785, Medtr5g033090, Medtr4g072880, Medtr8g089595, Medtr4g087510, Medtr8g104100, Medtr3g086880, Medtr4g036110, Medtr5g013595, Medtr2g013390, Medtr7g024990, Medtr1g115850, Medtr5g053340, Medtr2g064890, Medtr3g109610, Medtr2g010520, Medtr4g058840,
Medtr2g438440, Medtr8g081640, Medtr3g052200, Medtr8g061960, Medtr6g018790, Medtr5g063560, Medtr0137s0010, Medtr6g043250, Medtr7g103300, Medtr0178s0030, Medtr1g070120, Medtr5g070350, Medtr6g071980, Medtr3g117630, Medtr8g020740, Medtr3g080160, Medtr1g038570, Medtr3g415620, Medtr2g101640, Medtr0019s0320, Medtr4g014430, Medtr5g074540, Medtr3g072000, Medtr8g090310, Medtr4g112430,
Medtr5g042720, Medtr1g054725, Medtr4g116520, Medtr5g068980, Medtr3g055000, Medtr4g125660, Medtr8g018445, Medtr8g021130, Medtr3g028460, Medtr7g089060, Medtr1g048950, Medtr5g005700, Medtr2g030540, Medtr3g077550, Medtr1g043730, Medtr1173s0010, Medtr7g012210, Medtr5g019720, Medtr3g092390, Medtr0903s0010, Medtr2g011080, Medtr6g075930, Medtr5g065520, Medtr4g099080, Medtr7g092660,
Medtr2g103430, Medtr6g088280, Medtr2g035170, Medtr5g070490, Medtr2g023320, Medtr8g085680, Medtr4g094742, Medtr6g471310, Medtr8g445980, Medtr2g033600, Medtr4g024550, Medtr3g435550, Medtr8g017340, Medtr4g056520, Medtr6g087150, Medtr4g093930, Medtr5g008655, Medtr1g079120, Medtr0376s0040, Medtr2g054220, Medtr5g029790, Medtr7g081645, Medtr7g021950, Medtr8g076080, Medtr4g117980,
Medtr2g010950, Medtr8g098510, Medtr7g025000, Medtr2g437600, Medtr4g015990, Medtr6g033315, Medtr0422s0010, Medtr2g085155, Medtr5g007480, Medtr5g069690, Medtr1g052030, Medtr4g015260, Medtr1g034450, Medtr7g027013, Medtr7g080935, Medtr8g089590, Medtr3g009200, Medtr7g017610, Medtr7g014880, Medtr1g061660, Medtr8g023790, Medtr5g065790, Medtr5g069590, Medtr3g434960, Medtr3g045020,
Medtr7g114250, Medtr2g063150
